Entner-Doudoroff pathway in Allobaculum mucilyticum 128

Genome GCF_022701195.1 (Erysipelotrichia); 1 of 1 orthologous groups present.

- Eda, 2-keto-3-deoxy-6-phosphogluconate aldolase (COG0800; EC 4.1.2.14): KWG62_RS00025 (WP_230225567.1, 213 aa)
